Hydrogen sulfide biosynthesis in Moritella yayanosii

Class: Sulfur metabolism. Proteins placed by automatic annotation (unreviewed entries).

Sub-pathway: sulfite from sulfate
Step 1 of 3: sulfate adenylyltransferase (EC 2.7.7.4). Genes: cysN (MORIYA_2354, A0A330LPL9), cysD (MORIYA_2355, A0A330LS70), cysD (MORIYA_3315, A0A330LSF6), cysN (MORIYA_3316, A0A330LUS8)
  sulfate + ATP + H(+) = adenosine 5'-phosphosulfate + diphosphate [RHEA:18133]
Step 2 of 3: adenylyl-sulfate kinase (EC 2.7.1.25). Genes: cysC (MORIYA_2352, A0A330LSL0), cysC (MORIYA_3324, A0A330LSW3)
  adenosine 5'-phosphosulfate + ATP = 3'-phosphoadenylyl sulfate + ADP + H(+) [RHEA:24152]
Step 3 of 3: phosphoadenylyl-sulfate reductase (thioredoxin) (EC 1.8.4.8). Genes: cysH (MORIYA_2408, A0A330LPG8)
  [thioredoxin]-disulfide + sulfite + adenosine 3',5'-bisphosphate + 2 H(+) = [thioredoxin]-dithiol + 3'-phosphoadenylyl sulfate [RHEA:11724]

Sub-pathway: hydrogen sulfide from sulfite (NADPH route)
Step 1 of 1: assimilatory sulfite reductase (NADPH) (EC 1.8.1.2). Genes: cysJ (MORIYA_2410, A0A330LRQ3), cysI (MORIYA_2409, A0A330LXN6)
  hydrogen sulfide + 3 NADP(+) + 3 H2O = sulfite + 3 NADPH + 4 H(+) [RHEA:13801]
